Gut microbiome atlas model msp_0534: Drug metabolism - other enzymes
Organism: Firmicutes bacterium CAG:176 63 11 (metagenomic species pangenome msp_0534)
13 reactions.
The model file names no subsystems; reactions are grouped by the subsystem or pathway that their identifiers have in BiGG, VMH, KEGG or MetaCyc, so a group may be only a fragment of its pathway.

1. 5'-deoxy-5-fluorocytidine aminohydrolase, EC 3.5.4.5
   NH3 + Doxifluridine -> H2O + H+ + 5'-Deoxy-5-fluorocytidine  (cytosol)

2. 5,6-dihydro-5-fluorouracil amidohydrolase, EC 3.5.2.2
   H2O + 5-Fluorodihydrouracil -> H+ + 2-Fluoro-3-ureidopropionic acid  (cytosol)

3. alpha-fluoro-beta-ureidopropionic acid amidohydrolase, EC 3.5.1.6
   H2O + 2 H+ + 2-Fluoro-3-ureidopropionic acid -> CO2 + NH3 + alpha-Fluoro-beta-alanine  (cytosol)

4. 5-fluorouridine:phosphate alpha-D-ribosyltransferase, EC 2.4.2.3
   Ribose 1-phosphate + 5-FU <-> Phosphate + H+ + 5-Fluorouridine  (cytosol)

5. ATP:5-fluorouridine 5'-phosphotransferase, EC 2.7.1.48
   ATP + 5-Fluorouridine <-> ADP + 5-Fluorouridine monophosphate  (cytosol)

6. 5-fluorouridine monophosphate:diphosphate, EC 2.4.2.10
   PRPP + 5-FU -> PPi + 5-Fluorouridine monophosphate  (cytosol)

7. ATP:5-fluorodeoxyuridine 5'-phosphotransferase, EC 2.7.1.21
   ATP + Floxuridine -> ADP + 5-Fluorodeoxyuridine monophosphate  (cytosol)

8. 6-thioinosine 5'-monophosphate:diphosphate, EC 2.4.2.8
   PRPP + Mercaptopurine <-> PPi + 6-Thioinosine 5'-monophosphate  (cytosol)

9. 6-thioinosine 5'-monophosphate:NAD+ oxidoreductase, EC 1.1.1.205
   H2O + NAD + 6-Thioinosine 5'-monophosphate <-> NADH + H+ + 6-Thioxanthine 5'-monophosphate  (cytosol)

10. 6-methylthiopurine 5'-monophosphate ribonucleotide:diphosphate, EC 2.4.2.8
   PRPP + 6-Methylmercaptopurine -> PPi + 6-Methylthioinosine-5'-monophosphate  (cytosol)

11. 6-thioguanosine monophosphate:diphosphate, EC 2.4.2.8
   PRPP + Thioguanine <-> PPi + 6-Thioguanosine monophosphate  (cytosol)

12. 6-thioxanthine 5'-monophosphate:L-glutamine amido-ligase, EC 6.3.5.2
   PPi + AMP + L-Glutamate + H+ + 6-Thioguanosine monophosphate -> H2O + ATP + L-Glutamine + 6-Thioxanthine 5'-monophosphate  (cytosol)

13. SN38 glucuronide glucuronosohydrolase, EC 3.2.1.31
   H2O + SN-38G -> Glucuronate + SN-38  (cytosol)